Pathway: Folate transport and metabolism - Kitasatospora purpeofusca
KEGG pathway kpur04981
Organism: Kitasatospora purpeofusca (Prokaryotes > Bacteria > Actinomycetota > Kitasatospora)
The steps and any description are KEGG's general ones. This genome's genes are matched to them by orthology.
Only part of this genome's gene assignments is listed here.
Class: Organismal Systems > Digestive system

[Genes]
* mmuM (ACFCLZ_32440): homocysteine S-methyltransferase [K00547; EC 2.1.1.10]
* metH (ACFCLZ_09195): 5-methyltetrahydrofolate--homocysteine methyltransferase [K00548; EC 2.1.1.13]
* glyA (ACFCLZ_15025): serine hydroxymethyltransferase [K00600; EC 2.1.2.1]
* ACFCLZ_31610: glycine hydroxymethyltransferase [K00600; EC 2.1.2.1]
